Organism: Bifidobacterium simiarum. Proteins placed by automatic annotation (unreviewed entries).

Sub-pathway: D-glyceraldehyde 3-phosphate and glycerone phosphate from D-glucose
Step 2 of 4: glucose-6-phosphate isomerase (EC 5.3.1.9). Genes: pgi (CSQ87_02125, A0A2M9HFZ8)
  alpha-D-glucose 6-phosphate = beta-D-fructose 6-phosphate [RHEA:11816]
Step 4 of 4: fructose-bisphosphate aldolase (EC 4.1.2.13). Genes: CSQ87_00430 (A0A2M9HGZ5)
  beta-D-fructose 1,6-bisphosphate = D-glyceraldehyde 3-phosphate + dihydroxyacetone phosphate [RHEA:14729]

Sub-pathway: D-glyceraldehyde 3-phosphate from glycerone phosphate
Step 1 of 1: triose-phosphate isomerase (EC 5.3.1.1). Genes: tpiA (CSQ87_08335, A0A2M9HD38), tpiA (CSQ87_00440, A0A2M9HGZ0)
  D-glyceraldehyde 3-phosphate = dihydroxyacetone phosphate [RHEA:18585]

Sub-pathway: pyruvate from D-glyceraldehyde 3-phosphate
Step 2 of 5: phosphoglycerate kinase (EC 2.7.2.3). Genes: pgk (CSQ87_08330, A0A2M9HD39)
  (2R)-3-phosphoglycerate + ATP = (2R)-3-phospho-glyceroyl phosphate + ADP [RHEA:14801]
Step 3 of 5: phosphoglycerate mutase (2,3-diphosphoglycerate-dependent) (EC 5.4.2.11); phosphoglycerate mutase (2,3-diphosphoglycerate-independent) (EC 5.4.2.12). Genes: gpmA (CSQ87_07720, A0A2M9HDE9)
  (2R)-2-phosphoglycerate = (2R)-3-phosphoglycerate [RHEA:15901]
Step 4 of 5: phosphopyruvate hydratase (EC 4.2.1.11). Genes: eno (CSQ87_07125, A0A2M9HDV7)
  (2R)-2-phosphoglycerate = phosphoenolpyruvate + H2O [RHEA:10164]
Step 5 of 5: pyruvate kinase (EC 2.7.1.40). Genes: pyk (CSQ87_07290, A0A2M9HDY3)
  pyruvate + ATP = phosphoenolpyruvate + ADP + H(+) [RHEA:18157]

Pathway: glycolysis (carbohydrate degradation) in Bifidobacterium simiarum.
